RNA processing > pre-mRNA splicing > U2-type-intron-specific major spliceosome > U4/U6 U5 small nuclear ribonucleoprotein particle (snRNP) > protein factor (USP39)
Selaginella moellendorffii, MapMan bin assignment (PLAZA 5.0)

Identifier: 16.2.1.5.4
Parent bin: RNA processing > pre-mRNA splicing > U2-type-intron-specific major spliceosome > U4/U6 U5 small nuclear ribonucleoprotein particle (snRNP)

Genes assigned to this bin (1):
- SMO118G0007
